Pentose phosphate pathway in Vagococcus acidifermentans

Class: Carbohydrate degradation. Proteins placed by automatic annotation (unreviewed entries).

Sub-pathway: D-ribose 5-phosphate from D-ribulose 5-phosphate (non-oxidative stage)
Step 1 of 1: ribose-5-phosphate isomerase (EC 5.3.1.6). Genes: rpiA (CBF27_00215, A0A430B293)
  aldehydo-D-ribose 5-phosphate = D-ribulose 5-phosphate [RHEA:14657]

Sub-pathway: D-glyceraldehyde 3-phosphate and beta-D-fructose 6-phosphate from D-ribose 5-phosphate and D-xylulose 5-phosphate (non-oxidative stage)
Step 2 of 3: transaldolase (EC 2.2.1.2). Genes: tal (CBF27_08935, A0A430AT26)
  D-sedoheptulose 7-phosphate + D-glyceraldehyde 3-phosphate = D-erythrose 4-phosphate + beta-D-fructose 6-phosphate [RHEA:17053]

Sub-pathway: D-ribulose 5-phosphate from D-glucose 6-phosphate (oxidative stage)
Step 1 of 3: glucose-6-phosphate dehydrogenase (NADP(+)) (EC 1.1.1.49); glucose-6-phosphate dehydrogenase [NAD(P)(+)] (EC 1.1.1.363). Genes: zwf (CBF27_05825, A0A430AX08)
  D-glucose 6-phosphate + NADP(+) = 6-phospho-D-glucono-1,5-lactone + NADPH + H(+) [RHEA:15841]
Step 3 of 3: phosphogluconate dehydrogenase (NADP(+)-dependent, decarboxylating) (EC 1.1.1.44). Genes: CBF27_02530 (A0A430B0E9)
  6-phospho-D-gluconate + NADP(+) = D-ribulose 5-phosphate + CO2 + NADPH [RHEA:10116]
